One subsystem of 9601 (GEMsforTrophicLevels), a genome-scale metabolic model of Pongo abelii: 9 reactions and 20 genes.

1. HMR_0718, EC 1.1.99.2
   AKG + FADH2 → 2-hydroxyglutarate + FAD  (cytosol)
   Genes: L2HGDH

2. HMR_0719, EC 1.1.1.95
   AKG + H+ + NADH → 2-hydroxyglutarate + NAD+  (cytosol)
   Genes: PHGDH

3. HMR_1436, EC 6.2.1.16
   acetoacetate + ATP + CoA → acetoacetyl-CoA + AMP + PPi  (cytosol)
   Genes: AACS
   Evidence: PMID 4073493

4. HMR_1434, EC 2.3.1.9
   acetoacetyl-CoA + CoA ⇌ 2 acetyl-CoA  (cytosol)
   Genes: ACAT2
   Evidence: PMID 10064897, 10806397, 1121274, 11330060, 15733928, 1679347, 16927236, 17236799, 1735445, 1979337, 3194209, 6131897, 6378901, 7911016, 8241273

5. HMR_3163, EC 1.3.99.3
   butyryl-CoA + FAD → crotonyl-CoA + FADH2  (mitochondria)
   Genes: ACADM or ACADSB or ACAD8 or ACAD10 or ACADS or ACAD9 or ACAD11
   Evidence: PMID 13295225, 3597357

6. HMR_7709, EC 4.2.1.55
   (R)-3-hydroxybutanoyl-CoA ⇌ crotonyl-CoA + H2O  (mitochondria)
   Genes: ECHDC2

7. HMR_4461, EC 1.1.1.30
   (R)-3-hydroxybutanoate + NAD+ ⇌ acetoacetate + H+ + NADH  (mitochondria)
   Genes: BDH2 or ENSPPYG00000029379
   Evidence: PMID 1639787, 3355176, 3705199, 475768, 719045, 7686368, 8608144, 8679568

8. HMR_4604, EC 2.3.3.10
   acetoacetyl-CoA + acetyl-CoA + H2O → CoA + H+ + HMG-CoA  (peroxisome)
   Genes: HMGCS1
   Evidence: PMID 11087424, 11108725, 1358203, 7893153

9. HMR_5351, EC 1.1.1.27
   2-hydroxybutyrate + NAD+ ⇌ 2-oxobutyrate + H+ + NADH  (cytosol)
   Genes: UEVLD or LDHAL6A or LDHC or LDHB or LDHAL6B

Subsystem: Butanoate metabolism